Thiamine metabolism in Pseudomonas alcaliphila 34
Subsystem of AGORA2 Pseudomonas alcaliphila 34, a genome-scale metabolic model of Pseudomonas alcaliphila 34, version 2.01. It holds 13 reactions and 13 genes.
Reactions are grouped by the subsystem they have in other AGORA2 strains.

- 5-amino-1-(5-phospho-D-ribosyl)imidazole + H2O -> 4-Amino-5-hydroxymethyl-2-methylpyrimidine + glycolaldehyde + 0.5 O2 + phosphate in the cytoplasm. 4-amino-5-hydroxymethyl-2-methylpyrimidine synthetase, encoded by g.25866.CDS.4761. MetaNetX MNXR80464.
- 4-Amino-5-hydroxymethyl-2-methylpyrimidine + ATP -> 4-Amino-2-methyl-5-phosphomethylpyrimidine + ADP + H+ in the cytoplasm. hydroxymethylpyrimidine kinase (ATP) (EC 2.7.1.49), encoded by 1248438.3.peg.768. MetaNetX MNXR2985.
- 4-Amino-2-methyl-5-phosphomethylpyrimidine + ATP -> 2-Methyl-4-amino-5-hydroxymethylpyrimidine diphosphate + ADP in the cytoplasm. phosphomethylpyrimidine kinase (EC 2.7.4.7), encoded by 1248438.3.768_18.peg. MetaNetX MNXR69768.
- 2-Methyl-4-amino-5-hydroxymethylpyrimidine diphosphate + 4-Methyl-5-(2-phosphoethyl)-thiazole + H+ -> Diphosphate + Thiamin monophosphate in the cytoplasm. thiamine-phosphate diphosphorylase (EC 2.5.1.3), encoded by 1248438.3.peg.769. MetaNetX MNXR55960.
- ATP + Thiamin monophosphate -> ADP + Thiamine diphosphate in the cytoplasm. thiamine-phosphate kinase (EC 2.7.4.16), encoded by g.25866.CDS.178.
- 2-Methyl-4-amino-5-hydroxymethylpyrimidine diphosphate + 4-Methyl-5-[2-(phosphonooxy)ethyl]-1,3-thiazole-2-carboxylate + 2 H+ <-> CO2 + Diphosphate + Thiamin monophosphate in the cytoplasm. Thiamine-phosphate diphosphorylase, encoded by 1248438.3.769_5.peg.
- 5-amino-1-(5-phospho-D-ribosyl)imidazole + H2O + NAD+ -> 4-Amino-2-methyl-5-phosphomethylpyrimidine + 2 Formate + 3 H+ + NADH in the cytoplasm. 4-amino-2-methyl-5-phosphomethylpyrimidine synthetase, encoded by 1248438.3.peg.4166. MetaNetX MNXR68362.
- 5-amino-1-(5-phospho-D-ribosyl)imidazole + S-Adenosyl-L-methionine -> 4-Amino-2-methyl-5-phosphomethylpyrimidine + carbon monoxide + 5-Deoxyadenosine + Formate + 2 H+ + L-methionine in the cytoplasm. 4-amino-2-methyl-5-phosphomethylpyrimidine synthetase, encoded by 1248438.3.4166_16.peg.
- Glycine + O2 -> Hydrogen peroxide + Iminoglycine in the cytoplasm. Glycine oxidase (EC 1.4.3.19), encoded by 1248438.3.3677.peg. MetaNetX MNXR94114.
- 1-deoxy-D-xylulose 5-phosphate + Iminoglycine + Thiocarboxy-[ThiS protein] <-> 2-[(2R,5Z)-2-Carboxy-4-methylthiazol-5(2H)-ylidene]ethyl phosphate + 2 H2O + H+ + [ThiS protein] in the cytoplasm. Thiazole synthase, encoded by 1248438.3.1177.peg.
- Glycine + H2O + O2 -> glyoxylate + Hydrogen peroxide + Ammonium in the cytoplasm. GLYO1, encoded by g.25866.CDS.3136.
- Adenylyl-[ThiS protein] + S-sulfanylcysteine-[IscS protein] + NADPH <-> AMP + HS-[IscS protein] + NADP+ + Thiocarboxy-[ThiS protein] in the cytoplasm. tRNA uracil 4-sulfurtransferase, encoded by 1248438.3.1150_21.peg.
- ATP + L-cysteine + 1-deoxy-D-xylulose 5-phosphate + L-tyrosine -> 4-Hydroxy-benzyl alcohol + 4-Methyl-5-(2-phosphoethyl)-thiazole + L-alanine + AMP + CO2 + H2O + H+ + Diphosphate in the cytoplasm. thiazole phosphate synthesis, encoded by 1248438.3.peg.1177. MetaNetX MNXR69971.